A KEGG organism pathway
Organism: Burkholderia savannae (Prokaryotes > Bacteria > Betaproteobacteria > Burkholderia)
The steps and any description are KEGG's general ones. This genome's genes are matched to them by orthology.

## Reaction sequence 1 (genes listed for only part of it)
(1) GTP => 2,5-Diamino-6-(5-phospho-D-ribosylamino)pyrimidin-4(3H)-one. GTP + 4 H2O <=> Formate + 2,5-Diamino-6-(5-phospho-D-ribosylamino)pyrimidin-4(3H)-one + 2 Orthophosphate (R00425, EC 3.5.4.25). Catalysed by GTP cyclohydrolase II: WS86_23165, WS86_24040; 3,4-dihydroxy 2-butanone 4-phosphate synthase / GTP cyclohydrolase II: WS86_05145.
(2) 2,5-Diamino-6-(5-phospho-D-ribosylamino)pyrimidin-4(3H)-one => 5-Amino-6-(5'-phosphoribosylamino)uracil. 2,5-Diamino-6-(5-phospho-D-ribosylamino)pyrimidin-4(3H)-one + H2O <=> 5-Amino-6-(5'-phosphoribosylamino)uracil + Ammonia (R03459, EC 3.5.4.26). Catalysed by diaminohydroxyphosphoribosylaminopyrimidine deaminase / 5-amino-6-(5-phosphoribosylamino)uracil reductase: WS86_24020, WS86_05155.
(3) 5-Amino-6-(5'-phosphoribosylamino)uracil => 5-Amino-6-(5'-phospho-D-ribitylamino)uracil. 5-Amino-6-(5'-phospho-D-ribitylamino)uracil + NADP+ <=> 5-Amino-6-(5'-phosphoribosylamino)uracil + NADPH + H+ (R03458, EC 1.1.1.193). Catalysed by diaminohydroxyphosphoribosylaminopyrimidine deaminase / 5-amino-6-(5-phosphoribosylamino)uracil reductase: WS86_24020, WS86_05155.
(4) 5-Amino-6-(5'-phospho-D-ribitylamino)uracil => 5-Amino-6-(1-D-ribitylamino)uracil. Reaction R07280. No gene is listed for this step.
(5) New starting compound: D-Ribulose 5-phosphate => L-3,4-Dihydroxybutan-2-one 4-phosphate. D-Ribulose 5-phosphate <=> L-3,4-Dihydroxybutan-2-one 4-phosphate + Formate (R07281, EC 4.1.99.12). Catalysed by 3,4-dihydroxy 2-butanone 4-phosphate synthase: WS86_15595; 3,4-dihydroxy 2-butanone 4-phosphate synthase / GTP cyclohydrolase II: WS86_05145.
(6) 5-Amino-6-(1-D-ribitylamino)uracil + L-3,4-Dihydroxybutan-2-one 4-phosphate => 6,7-Dimethyl-8-(D-ribityl)lumazine. 5-Amino-6-(1-D-ribitylamino)uracil + L-3,4-Dihydroxybutan-2-one 4-phosphate <=> 6,7-Dimethyl-8-(D-ribityl)lumazine + 2 H2O + Orthophosphate (R04457, EC 2.5.1.78). Catalysed by 6,7-dimethyl-8-ribityllumazine synthase: WS86_05140.
(7) 6,7-Dimethyl-8-(D-ribityl)lumazine => Riboflavin. 2 6,7-Dimethyl-8-(D-ribityl)lumazine <=> Riboflavin + 5-Amino-6-(1-D-ribitylamino)uracil (R00066, EC 2.5.1.9). Catalysed by riboflavin synthase: WS86_05150.
(8) Riboflavin => FMN. ATP + Riboflavin <=> ADP + FMN (R00549, EC 2.7.1.26). Catalysed by riboflavin kinase / FMN adenylyltransferase: WS86_14405.
(9) FMN => FAD. ATP + FMN <=> Diphosphate + FAD (R00161, EC 2.7.7.2). Catalysed by riboflavin kinase / FMN adenylyltransferase: WS86_14405.

## Further reactions
  Reduced FMN => Dimethylbenzimidazole. Reduced FMN + Oxygen <=> Dimethylbenzimidazole + D-Erythrose 4-phosphate + H2O (R09083, EC 1.13.11.79). Catalysed by 5,6-dimethylbenzimidazole synthase: WS86_04585.
  Dimethylallyl phosphate + Reduced FMN => Prenylated FMNH2. Dimethylallyl phosphate + Reduced FMN <=> Prenylated FMNH2 + Orthophosphate (R11225, EC 2.5.1.129). Catalysed by flavin prenyltransferase: WS86_02805.
  FMN => Reduced FMN. Reduced FMN + NADP+ <=> FMN + NADPH + H+ (R05706, EC 1.5.1.38). Catalysed by FMN reductase: WS86_26275.
  Dimethylallyl diphosphate => Dimethylallyl phosphate. Dimethylallyl diphosphate + H2O <=> Dimethylallyl phosphate + Orthophosphate (R12896, EC 3.6.1.-). Catalysed by ADP-ribose diphosphatase: WS86_12680.
  Prenol => Dimethylallyl phosphate. Prenol + ATP <=> Dimethylallyl phosphate + ADP (R12897, EC 2.7.1.-). Catalysed by hydroxyethylthiazole kinase: WS86_24720.

## Compounds on the reference map, across all species
FAD; GTP; FMN; D-Ribulose 5-phosphate; Dimethylallyl diphosphate; Riboflavin; Ribitol; Reduced riboflavin; 5-Amino-6-(5'-phosphoribosylamino)uracil; 2,5-Diamino-6-(5-phospho-D-ribosylamino)pyrimidin-4(3H)-one; FADH2; Prenol; Lumichrome; Reduced FMN; Dimethylbenzimidazole; 6,7-Dimethyl-8-(D-ribityl)lumazine; 5-Amino-6-(5'-phospho-D-ribitylamino)uracil; 5-Amino-6-(1-D-ribitylamino)uracil; 7-Hydroxy-6-methyl-8-ribityllumazine; L-3,4-Dihydroxybutan-2-one 4-phosphate; 2-Amino-5-formylamino-6-(5-phospho-D-ribosylamino)pyrimidin-4(3H)-one; 2,5-Diamino-6-(5-phospho-D-ribitylamino)pyrimidin-4(3H)-one; Dimethylallyl phosphate; Prenylated FMNH2

The pathway described above: Riboflavin metabolism - Burkholderia savannae
KEGG pathway bsav00740
Class: Metabolism > Metabolism of cofactors and vitamins

## Related pathways
  Pentose phosphate pathway; Pentose and glucuronate interconversions; Purine metabolism; Porphyrin metabolism; Terpenoid backbone biosynthesis
